One subsystem of EMBL GEMs Hydrogenimonas thermophila EP1 55 1, a genome-scale metabolic model of Hydrogenimonas thermophila EP1 55 1: 3 reactions and 3 genes.
The model file names no subsystems; reactions are grouped by the subsystem or pathway that their identifiers have in BiGG, VMH, KEGG or MetaCyc, so a group may be only a fragment of its pathway.

- FMN + H2O → Phosphate + Riboflavin in the cytosol. ACP1 FMN (EC 3.1.3.2), encoded by WP_092911080.1.
- GTP + 3 H2O → Formate + 2 H+ + Diphosphate + 2 5 Diamino 6 hydroxy 4 5 phosphoribosylamino pyrimidine in the cytosol. GTP cyclohydrolase II, encoded by WP_092914083.1.
- H+ + H2O + 2 5 Diamino 6 hydroxy 4 5 phosphoribosylamino pyrimidine → 5-Amino-6-(5'-phosphoribosylamino)uracil + Ammonium in the cytosol. Diaminohydroxyphosphoribosylaminopyrimidine deaminase, encoded by WP_092910669.1.

Genes: WP_092911080.1, WP_092910669.1, WP_092914083.1

Subsystem: Riboflavin metabolism